Organism: Zea mays B73
Source: MaizeGDB_E2P2_B73 E2P2 pathway table (computationally predicted pathway/genome database)

Steps:
1. ammonium + L-glutamate + ATP => H+ + L-glutamine + ADP + phosphate (EC 6.3.1.2)
   enzyme: glutamine synthetase, encoded by Zm00001eb009090, Zm00001eb031620, Zm00001eb046790, Zm00001eb054990, Zm00001eb056640, Zm00001eb059870, Zm00001eb162900, Zm00001eb190340, Zm00001eb253820, Zm00001eb320250, Zm00001eb398810, Zm00001eb399860, Zm00001eb432580
2. 2-oxoglutarate + L-glutamine + 2 reduced ferredoxin [iron-sulfur] cluster + 2 H+ => 2 L-glutamate + 2 oxidized ferredoxin [iron-sulfur] cluster (EC 1.4.7.1)
   enzyme: glutamate synthase (ferredoxin), encoded by Zm00001eb329710

Genes (14): Zm00001eb009090, Zm00001eb031620, Zm00001eb046790, Zm00001eb054990, Zm00001eb056640, Zm00001eb059870, Zm00001eb162900, Zm00001eb190340, Zm00001eb253820, Zm00001eb320250, Zm00001eb398810, Zm00001eb399860, Zm00001eb432580, Zm00001eb329710

This is the pathway ammonia assimilation cycle II

Identifier: PWY-6964
Synonyms: GS/GOGAT pathway
Pathway class: Ammonia Assimilation
Evidence in the reference record: computational

Summary (from the reference record of this pathway):
The primary nitrogen assimilation routes in photosynthetic eukaryotes and prokaryotes are nitrogen fixation, nitrate assimilation, and ammonia assimilation. Ammonia is liberated by photorespiration, protein and amino acid metabolism, and the breakdown of nitrogen transport compounds. The rate of ammonia generation during photorespiration is about 10 times the rate of nitrate assimilation. The ammonia released from photorespiration is immediately re-assimilated via the ammonia assimilation cycle. The net result of this cycle is the conversion of one molecule of ammonia to one molecule of glutamate at the expense of one ATP molecule. The pathway includes two steps catalyzed by glutamine synthetase (GS) and glutamate synthase (also known as glutamine oxoglutarate aminotansferase or GOGAT), and thus is often referred to as the GS/GOGAT pathway. Two types of GOGAT are known in photosynthetic organisms - NADH-dependent, and ferredoxin-dependent. NADH-GOGAT is found in the nucleus of vascular plants, fungi, and diatoms (see ammonia assimilation cycle I). The ferredoxin-dependent enzyme is only found in Cyanobacteria and photosynthetic eukaryotes (this pathway). An NADPH-dependent version of GOGAT is found in non-photosynthetic bacteria and archaea (see ammonia assimilation cycle III).
